A KEGG organism pathway
Organism: Paenibacillus kyungheensis (Prokaryotes > Bacteria > Bacilli > Paenibacillus)
Projected from a reference pathway through KEGG orthologs, so not all of it need apply to this organism.
Only part of this genome's gene assignments is listed here.

Genes:
- pnp (PQ456_09010): polyribonucleotide nucleotidyltransferase [K00962; EC 2.7.7.8]
- ruvC (PQ456_17055): crossover junction endodeoxyribonuclease RuvC [K01159; EC 3.1.21.10]
- dnaB (PQ456_22805): replicative DNA helicase [K02314; EC 5.6.2.3]
- dnaG (PQ456_15570): DNA primase [K02316; EC 2.7.7.101]
- polA (PQ456_07355): DNA polymerase I [K02335; EC 2.7.7.7]
- PQ456_07265: DNA polymerase III subunit alpha [K02337; EC 2.7.7.7]
- dnaN (PQ456_22935): DNA polymerase III subunit beta [K02338; EC 2.7.7.7]
- holA (PQ456_15740): DNA polymerase III subunit delta [K02340; EC 2.7.7.7]
- holB (PQ456_00080): DNA polymerase III subunit delta' [K02341; EC 2.7.7.7]
- PQ456_07215: 3'-5' exonuclease [K02342; EC 2.7.7.7]
- PQ456_07835: exonuclease domain-containing protein [K02342; EC 2.7.7.7]
- dnaX (PQ456_00505): DNA polymerase III subunit gamma/tau [K02343; EC 2.7.7.7]
- ssb (PQ456_22840): single-strand DNA-binding protein [K03111]
- PQ456_03260: DNA topoisomerase III [K03169; EC 5.6.2.1]
- PQ456_12750: DNA topoisomerase 3 [K03169; EC 5.6.2.1]
- PQ456_15660: exonuclease SbcCD subunit D [K03547]
- ruvB (PQ456_17045): Holliday junction branch migration DNA helicase RuvB [K03551; EC 5.6.2.4]
- recA (PQ456_09095): recombination protein RecA [K03553]
- recO (PQ456_15590): DNA repair protein RecO (recombination protein O) [K03584]
- recF (PQ456_00010): DNA replication and repair protein RecF [K03629]
- recN (PQ456_14525): DNA repair protein RecN (Recombination protein N) [K03631]
- recQ (PQ456_06340): DNA helicase RecQ [K03654; EC 5.6.2.4]
- recG (PQ456_14875): ATP-dependent DNA helicase RecG [K03655; EC 5.6.2.4]
- PQ456_02335: ATP-dependent helicase [K03657; EC 5.6.2.4]
- helD (PQ456_08200): RNA polymerase recycling motor HelD [K03657; EC 5.6.2.4]
- PQ456_16935: 3'-5' exonuclease [K03657; EC 5.6.2.4]
- pcrA (PQ456_19470): DNA helicase PcrA [K03657; EC 5.6.2.4]
- PQ456_08955: PolC-type DNA polymerase III [K03763; EC 2.7.7.7]
- priA (PQ456_14935): primosomal protein N' [K04066; EC 5.6.2.4]
- recR (PQ456_00515): recombination protein RecR [K06187]
- recJ (PQ456_16995): single-stranded-DNA-specific exonuclease [K07462; EC 3.1.-.-]
- dnaI (PQ456_17850): primosomal protein DnaI [K11144]
- addA (PQ456_15665): helicase-exonuclease AddAB subunit AddA [K16898; EC 5.6.2.4, 3.1.-.-]
- addB (PQ456_15670): helicase-exonuclease AddAB subunit AddB [K16899; EC 5.6.2.4, 3.1.-.-]

This pathway is Homologous recombination - Paenibacillus kyungheensis.
KEGG pathway pka03440
Class: Genetic Information Processing > Replication and repair
